Organism: Microbacterium mitrae. Proteins placed by automatic annotation (unreviewed entries).

Other members. Genes: pgsA (FVP60_08260, A0A5C8HQC1)

Pathway: phospholipid metabolism (lipid metabolism) in Microbacterium mitrae.
